UDP-alpha-D-glucuronate biosynthesis in Allochromatium palmeri

Class: Nucleotide-sugar biosynthesis. Proteins placed by automatic annotation (unreviewed entries).

Sub-pathway: UDP-alpha-D-glucuronate from UDP-alpha-D-glucose
Step 1 of 1: UDP-glucose 6-dehydrogenase (EC 1.1.1.22). Genes: GJ668_09705 (A0A6N8ECZ3)
  UDP-alpha-D-glucose + 2 NAD(+) + H2O = UDP-alpha-D-glucuronate + 2 NADH + 3 H(+) [RHEA:23596]
